One carbon pool by folate - Bifidobacterium actinocoloniiforme
KEGG pathway bact00670
Organism: Bifidobacterium actinocoloniiforme (Prokaryotes > Bacteria > Actinomycetota > Bifidobacterium)
The steps and any description are KEGG's general ones. This genome's genes are matched to them by orthology.
Class: Metabolism > Metabolism of cofactors and vitamins

## C1-unit interconversion, prokaryotes (module M00140, complete in this genome)
1. Tetrahydrofolate <=> 5,10-Methylenetetrahydrofolate. 5,10-Methylenetetrahydrofolate + Glycine + H2O <=> Tetrahydrofolate + L-Serine (R00945, EC 2.1.2.1). Catalysed by glycine hydroxymethyltransferase: AB656_02520.
2. 5,10-Methylenetetrahydrofolate <=> 5,10-Methenyltetrahydrofolate. 5,10-Methylenetetrahydrofolate + NADP+ <=> 5,10-Methenyltetrahydrofolate + NADPH (R01220, EC 1.5.1.5). Catalysed by methylenetetrahydrofolate dehydrogenase (NADP+) / methenyltetrahydrofolate cyclohydrolase: AB656_01545.
3. 5,10-Methenyltetrahydrofolate <=> 10-Formyltetrahydrofolate. 5,10-Methenyltetrahydrofolate + H2O <=> 10-Formyltetrahydrofolate + H+ (R01655, EC 3.5.4.9). Catalysed by methylenetetrahydrofolate dehydrogenase (NADP+) / methenyltetrahydrofolate cyclohydrolase: AB656_01545.
4. 10-Formyltetrahydrofolate <=> Tetrahydrofolate. Tetrahydrofolate + Formate + ATP <=> ADP + Orthophosphate + 10-Formyltetrahydrofolate (R00943, EC 6.3.4.3). Catalysed by formate--tetrahydrofolate ligase: AB656_05020.

## Further reactions
L-Methionine => S-Adenosyl-L-methionine. Orthophosphate + Diphosphate + S-Adenosyl-L-methionine <=> ATP + L-Methionine + H2O (R00177, EC 2.5.1.6). Catalysed by S-adenosylmethionine synthetase: AB656_03545.
5,10-Methylenetetrahydrofolate <=> Dihydrofolate. dUMP + 5,10-Methylenetetrahydrofolate <=> Dihydrofolate + dTMP (R02101, EC 2.1.1.45). Catalysed by thymidylate synthase: AB656_04395.
Dihydrofolate <=> Tetrahydrofolate. Tetrahydrofolate + NAD+ <=> Dihydrofolate + NADH + H+ (R00936, EC 1.5.1.3). Catalysed by dihydrofolate reductase: AB656_04390.
Dihydrofolate <=> Tetrahydrofolate. Tetrahydrofolate + NADP+ <=> Dihydrofolate + NADPH + H+ (R00939, EC 1.5.1.3). Catalysed by dihydrofolate reductase: AB656_04390.
5,10-Methylenetetrahydrofolate => 5-Methyltetrahydrofolate. 5-Methyltetrahydrofolate + NAD+ <=> 5,10-Methylenetetrahydrofolate + NADH + H+ (R07168, EC 1.5.1.54). Catalysed by methylenetetrahydrofolate reductase (NADH): AB656_02410.
Folate => Tetrahydrofolate. Tetrahydrofolate + 2 NAD+ <=> Folate + 2 NADH + 2 H+ (R00937, EC 1.5.1.3). Catalysed by dihydrofolate reductase: AB656_04390.
Folate => Tetrahydrofolate. Tetrahydrofolate + 2 NADP+ <=> Folate + 2 NADPH + 2 H+ (R00940, EC 1.5.1.3). Catalysed by dihydrofolate reductase: AB656_04390.
Folate <=> Dihydrofolate. Dihydrofolate + NAD+ <=> Folate + NADH + H+ (R02235, EC 1.5.1.3). Catalysed by dihydrofolate reductase: AB656_04390.
Folate <=> Dihydrofolate. Dihydrofolate + NADP+ <=> Folate + NADPH + H+ (R02236, EC 1.5.1.3). Catalysed by dihydrofolate reductase: AB656_04390.

## Other genes on the map
AB656_03295: dihydrolipoamide dehydrogenase [K00382; EC 1.8.1.4]
AB656_00295: glycine cleavage system protein H [K02437]

## Modules complete in this genome
C1-unit interconversion, prokaryotes (M00140)
